Glycolysis in Acetobacter aceti

Class: Carbohydrate degradation. Proteins placed by automatic annotation (unreviewed entries).

Sub-pathway: D-glyceraldehyde 3-phosphate and glycerone phosphate from D-glucose
Step 2 of 4: glucose-6-phosphate isomerase (EC 5.3.1.9). Genes: tal (A0U92_11630, A0A1U9KL19)
  alpha-D-glucose 6-phosphate = beta-D-fructose 6-phosphate [RHEA:11816]

Sub-pathway: D-glyceraldehyde 3-phosphate from glycerone phosphate
Step 1 of 1: triose-phosphate isomerase (EC 5.3.1.1). Genes: tpiA (A0U92_05000, A0A1U9KEM9)
  D-glyceraldehyde 3-phosphate = dihydroxyacetone phosphate [RHEA:18585]

Sub-pathway: pyruvate from D-glyceraldehyde 3-phosphate
Step 2 of 5: phosphoglycerate kinase (EC 2.7.2.3). Genes: pgk (A0U92_02030, A0A1U9KDB5)
  (2R)-3-phosphoglycerate + ATP = (2R)-3-phospho-glyceroyl phosphate + ADP [RHEA:14801]
Step 3 of 5: phosphoglycerate mutase (2,3-diphosphoglycerate-dependent) (EC 5.4.2.11); phosphoglycerate mutase (2,3-diphosphoglycerate-independent) (EC 5.4.2.12). Genes: gpmI (A0U92_08130, A0A1U9KKN1)
  (2R)-2-phosphoglycerate = (2R)-3-phosphoglycerate [RHEA:15901]
Step 4 of 5: phosphopyruvate hydratase (EC 4.2.1.11). Genes: eno (A0U92_01545, A0A1U9KD07)
  (2R)-2-phosphoglycerate = phosphoenolpyruvate + H2O [RHEA:10164]
Step 5 of 5: pyruvate kinase (EC 2.7.1.40). Genes: A0U92_01245 (A0A1U9KD03)
  pyruvate + ATP = phosphoenolpyruvate + ADP + H(+) [RHEA:18157]

Not placed at a step:
Other members. Genes: A0U92_04650 (A0A1U9KEM1)
